Pathway: ABC transporters - Bacillus altitudinis
KEGG pathway balt02010
Organism: Bacillus altitudinis (Prokaryotes > Bacteria > Bacilli > Bacillus)
Genes are placed on KEGG's reference pathway by orthology. The organism may not use every step.
Class: Environmental Information Processing > Membrane transport

[Interactions and regulation (reference wiring, genes placed by orthology)]
- Sulfate/Thiosulfate is linked to the complex of cysA + cysW + cysT (relation type not given).
- Orthophosphate is linked to the complex of CFN77_11900 [pstB]/CFN77_11905 [pstB] + pstA + pstC + CFN77_11920 [pstS] (relation type not given).
- L-Glutamine is linked to the complex of CFN77_18435 [glnQ] + CFN77_18440 [glnP] + CFN77_18445 [glnH] (relation type not given).
- Teichoic acid is linked to the complex of tagH + CFN77_17130 [tagG] (relation type not given).
- Alkanesulfonate is linked to the complex of CFN77_04500 [ssuB] + CFN77_04510 [ssuC] + CFN77_04505 [ssuA] (relation type not given).
- L-Aspartate/L-Glutamate/L-Glutamine is linked to the complex of CFN77_12725 [peb1A] + CFN77_12730 [peb1B]/CFN77_12735 [peb1B] + CFN77_12720 [peb1C] (relation type not given).
- Sodium cation is linked to the complex of CFN77_01605 [natA] + CFN77_01610 [natB] (relation type not given).
- Molybdate is linked to the complex of modB + modA (relation type not given).
- L-Cystine is linked to the complex of CFN77_02085 [tcyC] + CFN77_01935 [tcyB]/CFN77_02090 [tcyB] + CFN77_01940 [tcyA]/CFN77_02095 [tcyA] (relation type not given).
- L-Cystine is linked to the complex of CFN77_12520 [tcyN]/CFN77_17970 [tcyN] + CFN77_12535 [tcyM]/CFN77_17965 [tcyM] + CFN77_12530 [tcyL]/CFN77_17955 [tcyL] + CFN77_12525 [tcyK]/CFN77_17960 [tcyK] (relation type not given).
- Bacitracin is linked to the complex of CFN77_13935 [bceA] + CFN77_13940 [bceB] (relation type not given).
- L-Arginine/L-Lysine/L-Histidine is linked to the complex of CFN77_11450 [artP] + CFN77_11445 [artQ] + CFN77_11440 [artR] (relation type not given).
- S-Methyl-L-cysteine is linked to the complex of CFN77_02155 [yxeO] + CFN77_02150 [yxeN] + CFN77_02145 [yxeM] (relation type not given).
- Maltose/Maltodextrin is linked to ugpC (relation type not given).
- Betaine/Choline/L-Proline is linked to the complex of CFN77_01705 [proV] + CFN77_01710 [proW] + CFN77_01715 [proX] (relation type not given).
- Betaine/Choline/L-Proline is linked to the complex of CFN77_16280 [opuA]/CFN77_19645 [opuA] + CFN77_16265 [opuBD]/CFN77_16275 [opuBD] + CFN77_16270 [opuC]/CFN77_19640 [opuC] (relation type not given).
- Galactose oligosaccharide/Cyclomaltodextrin/Maltodextrin is linked to the complex of ugpC + CFN77_19075 [ganQ] + CFN77_19070 [ganP] + CFN77_19065 [cycB] (relation type not given).
- Melibiose/Raffinose/Isomaltotriose is linked to the complex of ugpC + CFN77_09475 [msmG] + CFN77_09480 [msmF] + CFN77_09485 [msmE] (relation type not given).
- Mannitol/D-Sorbitol is linked to ugpC (relation type not given).
- D-Methionine is linked to the complex of CFN77_15750 [metN] + CFN77_15745 [metI] + CFN77_15740 [metQ] (relation type not given).
- Sucrose/Maltose/alpha,alpha-Trehalose is linked to ugpC (relation type not given).
- Oligopeptide is linked to the complex of CFN77_05705 [oppF] + CFN77_05700 [oppD] + CFN77_05695 [oppC] + CFN77_05690 [oppB] + CFN77_05685 [oppA] (relation type not given).
- Dipeptide is linked to the complex of CFN77_06625 [dppD] + CFN77_06620 [dppC] + CFN77_06615 [dppB1] + CFN77_06630 [dppE] (relation type not given).
- Nickel(2+) is linked to the complex of CFN77_16395 [nikE]/CFN77_16520 [nikE] + nikD/CFN77_16525 [nikD] + nikC/CFN77_16530 [nikC] + nikB/CFN77_16535 [nikB] + nikA (relation type not given).
- Cellobiose is linked to ugpC (relation type not given).
- alpha-1,5-L-Arabinobiose/alpha-1,5-L-Arabinotriose/alpha-1,5-L-Arabinotetraose is linked to ugpC (relation type not given).
- Chitobiose is linked to ugpC (relation type not given).
- Manganese is linked to the complex of CFN77_16120 [mntA] + CFN77_16125 [mntB] + CFN77_16130 [mntC] (relation type not given).
- D-Glucose/D-Mannose is linked to the complex of ugpC + CFN77_17175 [gtsC] + CFN77_17180 [gtsB] + CFN77_17185 [gtsA] (relation type not given).
- Adenosine/Inosine/Uridine is linked to the complex of CFN77_05500 [bmpA]/CFN77_15215 [bmpA] + CFN77_15230 [nupC] + CFN77_15220 [nupA] + CFN77_15225 [nupB] (relation type not given).
- Zinc cation is linked to the complex of CFN77_11990 [znuC] + CFN77_11985 [znuB] + CFN77_14545 [znuA] (relation type not given).
- AI-2/D-Ribose/D-Xylose is linked to the complex of CFN77_17330 [rbsA] + rbsC + rbsB (relation type not given).
- Biotin is linked to CFN77_12690 [bioY]/CFN77_15420 [bioY] (relation type not given).
- Biotin is linked to the complex of CFN77_00900 [ecfT]/CFN77_18855 [ecfT]/CFN77_19390 [ecfT] + CFN77_00890 [ecfA1] + CFN77_12690 [bioY]/CFN77_15420 [bioY] + CFN77_00895 [ecfA2] (relation type not given).

[Genes]
- CFN77_06505: sulfate ABC transporter substrate-binding protein [K23163]
- cysT (CFN77_06510): sulfate ABC transporter permease subunit CysT [K02046]
- cysW (CFN77_06515): sulfate ABC transporter permease subunit CysW [K02047]
- cysA (CFN77_06520): sulfate ABC transporter ATP-binding protein [K02045; EC 7.3.2.3]
- CFN77_04505: aliphatic sulfonate ABC transporter substrate-binding protein [K15553]
- CFN77_04510: ABC transporter permease [K15554]
- CFN77_04500: ABC transporter ATP-binding protein [K15555; EC 7.6.2.14]
- modA (CFN77_16075): molybdate ABC transporter substrate-binding protein [K02020]
- modB (CFN77_16080): molybdate ABC transporter permease subunit [K02018]
- CFN77_01715: glycine/betaine ABC transporter [K02002]
- CFN77_01710: proline/glycine betaine ABC transporter permease [K02001]
- CFN77_01705: glycine betaine/L-proline ABC transporter ATP-binding protein [K02000; EC 7.6.2.9]
- CFN77_16270: osmoprotectant ABC transporter substrate-binding protein [K05845]
- CFN77_19640: ABC transporter permease/substrate-binding protein [K05845]
- CFN77_16265: ABC transporter permease [K05846]
- CFN77_16275: ABC transporter permease [K05846]
- CFN77_16280: ATP-binding cassette domain-containing protein [K05847; EC 7.6.2.9]
- CFN77_19645: ABC transporter ATP-binding protein [K05847; EC 7.6.2.9]
- ugpC (CFN77_04905): sn-glycerol-3-phosphate ABC transporter ATP-binding protein UgpC [K10112; EC 7.5.2.-]
- CFN77_19065: extracellular solute-binding protein [K15770]
- CFN77_19070: sugar ABC transporter permease [K15771]
- CFN77_19075: sugar ABC transporter permease [K15772]
- CFN77_09485: carbohydrate ABC transporter substrate-binding protein [K10117]
- CFN77_09480: sugar ABC transporter permease [K10118]
- CFN77_09475: carbohydrate ABC transporter permease [K10119]
- CFN77_05500: BMP family ABC transporter substrate-binding protein [K07335]
- CFN77_15215: BMP family ABC transporter substrate-binding protein [K07335]
- CFN77_15225: ABC transporter permease [K23535]
- CFN77_15230: ABC transporter permease [K23536]
- CFN77_15220: ABC transporter ATP-binding protein [K23537]
- CFN77_17185: carbohydrate ABC transporter substrate-binding protein [K17315]
- CFN77_17180: sugar ABC transporter permease [K17316]
- CFN77_17175: carbohydrate ABC transporter permease [K17317]
- rbsB (CFN77_17340): ribose ABC transporter substrate-binding protein RbsB [K10439]
- rbsC (CFN77_17335): ribose ABC transporter permease [K10440]
- CFN77_17330: sugar ABC transporter ATP-binding protein [K10441; EC 7.5.2.7]
- CFN77_17325: D-ribose pyranase [K06726; EC 5.4.99.62]
- CFN77_11920: phosphate ABC transporter substrate-binding protein [K02040]
- pstC (CFN77_11915): phosphate ABC transporter permease subunit PstC [K02037]
- pstA (CFN77_11910): phosphate ABC transporter permease PstA [K02038]
- CFN77_11900: phosphate ABC transporter ATP-binding protein [K02036; EC 7.3.2.1]
- CFN77_11905: phosphate ABC transporter ATP-binding protein [K02036; EC 7.3.2.1]
- CFN77_18445: transporter substrate-binding domain-containing protein [K10036]
- CFN77_18440: amino acid ABC transporter permease [K10037]
- CFN77_18435: amino acid ABC transporter ATP-binding protein [K10038; EC 7.4.2.1]
- CFN77_12725: transporter substrate-binding domain-containing protein [K10039]
- CFN77_12730: amino acid ABC transporter permease [K10040]
- CFN77_12735: amino acid ABC transporter permease [K10040]
- CFN77_12720: amino acid ABC transporter ATP-binding protein [K10041; EC 7.4.2.1]
- CFN77_01940: transporter substrate-binding domain-containing protein [K02424]
- CFN77_02095: amino acid ABC transporter substrate-binding protein [K02424]
- CFN77_01935: amino acid ABC transporter permease [K10009]
- CFN77_02090: amino acid ABC transporter permease [K10009]
- CFN77_02085: amino acid ABC transporter ATP-binding protein [K10010; EC 7.4.2.1]
- CFN77_12525: amino acid ABC transporter substrate-binding protein [K16957]
- CFN77_17960: transporter substrate-binding domain-containing protein [K16957]
- CFN77_12530: amino acid ABC transporter permease [K16958]
- CFN77_17955: amino acid ABC transporter permease [K16958]
- CFN77_12535: amino acid ABC transporter permease [K16959]
- CFN77_17965: ABC transporter permease subunit [K16959]
- CFN77_12520: amino acid ABC transporter ATP-binding protein [K16960; EC 7.4.2.1]
- CFN77_17970: amino acid ABC transporter ATP-binding protein [K16960; EC 7.4.2.1]
- CFN77_02145: amino acid ABC transporter substrate-binding protein [K16961]
- CFN77_02150: amino acid ABC transporter permease [K16962]
- CFN77_02155: amino acid ABC transporter ATP-binding protein [K16963]
- CFN77_11450: transporter substrate-binding domain-containing protein [K23059]
- CFN77_11445: amino acid ABC transporter permease [K17077]
- CFN77_11440: amino acid ABC transporter ATP-binding protein [K23060; EC 7.4.2.1]
- CFN77_15740: ABC transporter substrate-binding protein [K02073]
- CFN77_15745: ABC transporter permease [K02072]
- CFN77_15750: methionine ABC transporter ATP-binding protein [K02071]
- CFN77_05685: peptide ABC transporter substrate-binding protein [K15580]
- CFN77_05690: ABC transporter permease [K15581]
- CFN77_05695: ABC transporter permease [K15582]
- CFN77_05700: ABC transporter ATP-binding protein [K15583]
- CFN77_05705: ATP-binding cassette domain-containing protein [K10823]
- CFN77_06630: peptide ABC transporter substrate-binding protein [K16199]
- CFN77_06615: ABC transporter permease [K16200]
- CFN77_06620: ABC transporter permease [K16201]
- CFN77_06625: ABC transporter ATP-binding protein [K16202]
- nikA (CFN77_16415): nickel ABC transporter, nickel/metallophore periplasmic binding protein [K15584]
- nikA (CFN77_16540): nickel ABC transporter, nickel/metallophore periplasmic binding protein [K15584]
- nikB (CFN77_16410): nickel ABC transporter permease subunit NikB [K15585]
- CFN77_16535: ABC transporter permease subunit [K15585]
- nikC (CFN77_16405): nickel ABC transporter permease subunit NikC [K15586]
- CFN77_16530: ABC transporter permease subunit [K15586]
- nikD (CFN77_16400): nickel import ATP-binding protein NikD [K15587; EC 7.2.2.11]
- CFN77_16525: ABC transporter ATP-binding protein [K15587; EC 7.2.2.11]
- CFN77_16395: ATP-binding cassette domain-containing protein [K10824; EC 7.2.2.11]
- CFN77_16520: ABC transporter ATP-binding protein [K10824; EC 7.2.2.11]
- CFN77_16130: metal ABC transporter substrate-binding protein [K19975]
- CFN77_16125: metal ABC transporter permease [K19976]
- CFN77_16120: metal ABC transporter ATP-binding protein [K19973; EC 7.2.2.5]
- CFN77_14545: adhesin [K09815]
- CFN77_11985: metal ABC transporter permease [K09816]
- CFN77_11990: ABC transporter ATP-binding protein [K09817; EC 7.2.2.20]
- CFN77_12690: biotin transporter BioY [K03523]
- CFN77_15420: biotin transporter BioY [K03523]
- CFN77_00900: energy-coupling factor transporter transmembrane protein EcfT [K16785]
- CFN77_18855: energy-coupling factor transporter transmembrane protein EcfT [K16785]
- CFN77_19390: energy-coupling factor transporter transmembrane protein EcfT [K16785]
- CFN77_00890: energy-coupling factor ABC transporter ATP-binding protein [K16786; EC 7.-.-.-]
- CFN77_00895: energy-coupling factor ABC transporter ATP-binding protein [K16787; EC 7.-.-.-]
- CFN77_17130: ABC transporter permease [K09692]
- tagH (CFN77_17125): teichoic acids export ABC transporter ATP-binding subunit TagH [K09693; EC 7.5.2.4]
- CFN77_01610: ABC transporter permease [K09696]
- CFN77_01605: ATP-binding cassette domain-containing protein [K09697; EC 7.2.2.4]
- CFN77_13940: ABC transporter permease [K11632]
- CFN77_13935: ABC transporter ATP-binding protein [K11631]
- CFN77_16875: ABC transporter permease [K09811]
- ftsE (CFN77_16880): cell division ATP-binding protein FtsE [K09812]
- CFN77_14350: FtsX-like permease family protein [K16918]
- CFN77_14360: ABC transporter ATP-binding protein [K16919]
- CFN77_14365: ABC transporter ATP-binding protein [K16921]
- CFN77_14355: ABC transporter ATP-binding protein [K16920]
- CFN77_04885: ATP-binding cassette domain-containing protein [K18889]
- CFN77_04890: ABC transporter ATP-binding protein [K18890]
- CFN77_09820: ABC transporter ATP-binding protein [K18887]
- CFN77_09825: ABC transporter ATP-binding protein [K18888]
- cydC (CFN77_18560): thiol reductant ABC exporter subunit CydC [K16012]
- cydD (CFN77_18565): thiol reductant ABC exporter subunit CydD [K16013]
- abc-f (CFN77_16515): ABC-F type ribosomal protection protein [K19349]
